Cell cycle organisation > mitosis and meiosis > meiotic recombination > DNA strand exchange > RAD51c-XRCC3 accessory DSB repair heterodimer > component XRCC3
Triticum aestivum, MapMan bin assignment (PLAZA 5.0)

Identifier: 13.3.5.4.3.2
Parent bin: Cell cycle organisation > mitosis and meiosis > meiotic recombination > DNA strand exchange > RAD51c-XRCC3 accessory DSB repair heterodimer

Genes assigned to this bin (3):
- LOC123134150 (DNA repair protein XRCC3 homolog)
- LOC123141454 (DNA repair protein XRCC3 homolog)
- TraesCS6A03G0530700
